One subsystem of EMBL GEMs Caldalkalibacillus thermarum TA2 A1, a genome-scale metabolic model of Caldalkalibacillus thermarum TA2 A1: 13 reactions and 18 genes.
The model file names no subsystems; reactions are grouped by the subsystem or pathway that their identifiers have in BiGG, VMH, KEGG or MetaCyc, so a group may be only a fragment of its pathway.

reaction | equation | compartment | EC | gene rule | PMID
Alanyl aminopeptidase (cys-gly) | Cys-Gly + H2O → L-Cysteine + Glycine | cytosol | 3.4.13.18 | WP_007502202.1 or WP_007503604.1 or WP_007503752.1 | -
Cysteine synthase  Thiosulfate | O-Acetyl-L-serine + Reduced thioredoxin + Thiosulfate ⇌ Acetate + L-Cysteine + H+ + Sulfite + Oxidized thioredoxin | cytosol | 2.5.1.47, 2.5.1.49, 4.2.99.8 | WP_007503567.1 | -
Cysteine Desulfhydrase | L-Cysteine + H2O → Hydrogen sulfide + Ammonium + Pyruvate | cytosol | 4.4.1.8 | WP_007502830.1 or WP_007506076.1 or WP_007506432.1 or WP_083813873.1 | -
Cysteine synthase | O-Acetyl-L-serine + Hydrogen sulfide → Acetate + L-Cysteine + H+ | cytosol | 2.5.1.65 | WP_007503567.1 or WP_007506276.1 | -
Cysteine desulfurase | L-Cysteine → L-Alanine + Sulfur | cytosol | - | WP_007504180.1 | -
Cysteine transaminase | 2-Oxoglutarate + L-Cysteine ⇌ L-Glutamate + Mercaptopyruvate | cytosol | 2.6.1.3 | WP_007505286.1 | -
Cysteine synthase | O-Acetyl-L-serine + Hydrogen sulfide → Acetate + L-Cysteine | cytosol | 2.5.1.47, 2.5.1.65 | WP_007503567.1 | -
Sulfate adenyltransferase | ATP + GTP + H2O + Sulfate → Adenosine 5'-phosphosulfate + GDP + Phosphate + Diphosphate | cytosol | 2.7.7.4 | WP_007505929.1 | -
Adenylyl-sulfate kinase | Adenosine 5'-phosphosulfate + ATP → ADP + H+ + 3'-Phosphoadenylyl sulfate | cytosol | 2.7.1.25 | WP_007505890.1 or WP_042685267.1 | -
Phosphoadenylyl-sulfate reductase (thioredoxin) | 3'-Phosphoadenylyl sulfate + Reduced thioredoxin → 2 H+ + Adenosine 3',5'-bisphosphate + Sulfite + Oxidized thioredoxin | cytosol | 1.8.4.8 | WP_007504794.1 | -
3',5'-bisphosphate nucleotidase | H2O + Adenosine 3',5'-bisphosphate → AMP + Phosphate | cytosol | 3.1.3.7 | - | -
Serine O-acetyltransferase | Acetyl-CoA + L-Serine ⇌ O-Acetyl-L-serine + CoA | cytosol | 2.3.1.30 | WP_007502777.1 | -
O-acetyl-L-serine sulfhydrylase | O-Acetyl-L-serine + Thiosulfate → Acetate + S-Sulfo-L-cysteine | cytosol | 2.5.1.47 | WP_007503567.1 or WP_007504796.1 or WP_042685432.1 | -

Subsystem: Cysteine Metabolism